L-methionine biosynthesis via de novo pathway in Lactobacillus delbrueckii subsp. bulgaricus ATCC 11842 = JCM 1002

Class: Amino-acid biosynthesis. Proteins placed by automatic annotation (unreviewed entries).

Sub-pathway: L-homoserine from L-aspartate
Step 1 of 3: aspartate kinase (EC 2.7.2.4). Genes: ask (Ldb1349, Q1G9N2)
  L-aspartate + ATP = 4-phospho-L-aspartate + ADP [RHEA:23776]
Step 2 of 3: aspartate-semialdehyde dehydrogenase (EC 1.2.1.11). Genes: asd (Ldb1348, Q1G9N3)
  L-aspartate 4-semialdehyde + phosphate + NADP(+) = 4-phospho-L-aspartate + NADPH + H(+) [RHEA:24284]
Step 3 of 3: homoserine dehydrogenase (EC 1.1.1.3). Genes: Ldb1350 (Q1G9N1)
  L-homoserine + NADP(+) = L-aspartate 4-semialdehyde + NADPH + H(+) [RHEA:15761]
